# Chromatin organisation > post-translational histone modification > histone phosphorylation > protein kinase (AURORA)

Organism: Cardamine hirsuta
Source: MapMan bin assignment (PLAZA 5.0)

Genes assigned to this bin (3):
- CARHR115330
- CARHR240820
- CARHR140680

Identifier: 12.3.5.1
Parent bin: Chromatin organisation > post-translational histone modification > histone phosphorylation
